Protein biosynthesis > ribosome biogenesis > large ribosomal subunit (LSU) > LSU processome > pre-60S ribosomal subunit nuclear export > export factor (MRT4)
Physcomitrium patens, MapMan bin assignment (MapMan store resource 542)

Identifier: 17.1.2.2.2.6
Parent bin: Protein biosynthesis > ribosome biogenesis > large ribosomal subunit (LSU) > LSU processome > pre-60S ribosomal subunit nuclear export

Genes assigned to this bin (2):
- pp3c11_25500v3.1
- pp3s128_30v3.1
